# Protein modification > targeting peptide maturation > endomembrane system > SPC endoplasmic signal peptidase complex > component SPCs2

Organism: Acer truncatum
Source: MapMan bin assignment (PLAZA 5.0)

Genes assigned to this bin (1):
- Atru.chr12.241

Identifier: 18.11.1.1.3
Parent bin: Protein modification > targeting peptide maturation > endomembrane system > SPC endoplasmic signal peptidase complex
